Organism: Suricata suricatta. Proteins placed by automatic annotation (unreviewed entries).

Sub-pathway: betaine aldehyde from choline (cytochrome c reductase route)
Step 1 of 1: choline dehydrogenase (EC 1.1.99.1). Genes: CHDH (A0A673UK05)
  choline + A = betaine aldehyde + AH2 [RHEA:17433]

Pathway: betaine biosynthesis via choline pathway (amine and polyamine biosynthesis) in Suricata suricatta.
